Organism: Vagococcus penaei CD276T, genome GCF_001998885.1 (Bacilli); 11 of 21 orthologous groups of one pathway present.

- TufA, Translation elongation factor EF-Tu, a GTPase (COG0050): BW732_RS06080 (WP_077275939.1, 395 aa)
- Pth, Peptidyl-tRNA hydrolase (COG0193; EC 3.1.1.29): BW732_RS06745 (WP_077276037.1, 190 aa)
  an N-acyl-L-alpha-aminoacyl-tRNA + H2O = an N-acyl-L-amino acid + a tRNA + H(+)
- PrfA, Protein chain release factor RF1 (COG0216): BW732_RS09510 (WP_077276533.1, 356 aa)
- Efp, Translation elongation factor P (EF-P)/translation initiation factor 5A (eIF-5A) (COG0231): BW732_RS02290 (WP_077275273.1, 187 aa)
- Tsf, Translation elongation factor EF-Ts (COG0264): BW732_RS02520 (WP_077275316.1, 292 aa)
- InfC, Translation initiation factor IF-3 (COG0290): BW732_RS04080 (WP_077275583.1, 173 aa)
- InfA, Translation initiation factor IF-1 (COG0361): BW732_RS05960 (WP_077275915.1, 72 aa)
- FusA, Translation elongation factor EF-G, a GTPase (COG0480): BW732_RS06085 (WP_077275940.1, 694 aa)
- InfB, Translation initiation factor IF-2, a GTPase (COG0532): BW732_RS09015 (WP_077276441.1, 733 aa)
- PrfB, Protein chain release factor PrfB (COG1186): BW732_RS02935 (WP_126844191.1, 365 aa)
- PrfC, Peptide chain release factor RF-3 (COG4108): BW732_RS01375 (WP_077275106.1, 525 aa)
Not found in this genome: SUI1 (COG0023), SUI2 (COG1093), GCD2 (COG1184), eRF1 (COG1503), GCD7 (COG1601), TIF6 (COG1976), EFB1 (COG2092), SelB (COG3276), TEF1 (COG5256), GCD11 (COG5257)

Pathway or system: Translation factors.
